A KEGG organism pathway
Organism: Psychroserpens sp. NJDZ02 (Prokaryotes > Bacteria > Bacteroidota > Psychroserpens)
The steps and any description are KEGG's general ones. This genome's genes are matched to them by orthology.

[Reaction sequence 1]
1. Oxaloacetate => Phosphoenolpyruvate. ATP + Oxaloacetate <=> ADP + Phosphoenolpyruvate + CO2 (R00341, EC 4.1.1.49). Catalysed by phosphoenolpyruvate carboxykinase (ATP): pckA (E9099_08575).
2. Phosphoenolpyruvate <=> 2-Phospho-D-glycerate. 2-Phospho-D-glycerate <=> Phosphoenolpyruvate + H2O (R00658, EC 4.2.1.11). Catalysed by enolase 1/2/3: E9099_11070.
3. 2-Phospho-D-glycerate <=> 3-Phospho-D-glycerate (R01518, EC 5.4.2.11, 5.4.2.12). Catalysed by 2,3-bisphosphoglycerate-dependent phosphoglycerate mutase: E9099_18760; 2,3-bisphosphoglycerate-independent phosphoglycerate mutase: E9099_09730.
4. 3-Phospho-D-glycerate <=> 3-Phospho-D-glyceroyl phosphate. ATP + 3-Phospho-D-glycerate <=> ADP + 3-Phospho-D-glyceroyl phosphate (R01512, EC 2.7.2.3). Catalysed by phosphoglycerate kinase: E9099_06985.
5. 3-Phospho-D-glyceroyl phosphate <=> D-Glyceraldehyde 3-phosphate. D-Glyceraldehyde 3-phosphate + Orthophosphate + NAD+ <=> 3-Phospho-D-glyceroyl phosphate + NADH + H+ (R01061, EC 1.2.1.12). Catalysed by glyceraldehyde 3-phosphate dehydrogenase (phosphorylating): gap (E9099_17290), E9099_00050, gap (E9099_02970).
6. D-Glyceraldehyde 3-phosphate <=> Glycerone phosphate (R01015, EC 5.3.1.1). Catalysed by triosephosphate isomerase (TIM): E9099_11525.
7. Glycerone phosphate + D-Glyceraldehyde 3-phosphate <=> D-Fructose 1,6-bisphosphate. D-Fructose 1,6-bisphosphate <=> Glycerone phosphate + D-Glyceraldehyde 3-phosphate (R01068, EC 4.1.2.13). Catalysed by fructose-bisphosphate aldolase, class II: fbaA (E9099_04080).
8. D-Fructose 1,6-bisphosphate => D-Fructose 6-phosphate. D-Fructose 1,6-bisphosphate + H2O <=> D-Fructose 6-phosphate + Orthophosphate (R00762, EC 3.1.3.11). Catalysed by fructose-1,6-bisphosphatase I: E9099_05255.

[Reaction sequence 2]
1. Pyruvate + Thiamin diphosphate => 2-(alpha-Hydroxyethyl)thiamine diphosphate. Pyruvate + Thiamin diphosphate <=> 2-(alpha-Hydroxyethyl)thiamine diphosphate + CO2 (R00014, EC 1.2.4.1). Catalysed by pyruvate dehydrogenase E1 component subunit alpha: pdhA (E9099_09965); pyruvate dehydrogenase E1 component subunit beta: E9099_03615.
2. 2-(alpha-Hydroxyethyl)thiamine diphosphate + Enzyme N6-(lipoyl)lysine <=> [Dihydrolipoyllysine-residue acetyltransferase] S-acetyldihydrolipoyllysine + Thiamin diphosphate (R03270, EC 1.2.4.1). Catalysed by pyruvate dehydrogenase E1 component subunit alpha: pdhA; pyruvate dehydrogenase E1 component subunit beta: E9099_03615.
3. [Dihydrolipoyllysine-residue acetyltransferase] S-acetyldihydrolipoyllysine <=> Acetyl-CoA + Enzyme N6-(dihydrolipoyl)lysine. Acetyl-CoA + Enzyme N6-(dihydrolipoyl)lysine <=> CoA + [Dihydrolipoyllysine-residue acetyltransferase] S-acetyldihydrolipoyllysine (R02569, EC 2.3.1.12). Catalysed by pyruvate dehydrogenase E2 component (dihydrolipoyllysine-residue acetyltransferase): E9099_09970.
Alternative to steps 1-3: Pyruvate => Acetyl-CoA. Pyruvate + CoA + NAD+ <=> Acetyl-CoA + CO2 + NADH + H+ (R00209, EC 1.2.1.104). Catalysed by pyruvate dehydrogenase E1 component subunit alpha: pdhA; pyruvate dehydrogenase E1 component subunit beta: E9099_03615; dihydrolipoyl dehydrogenase: lpdA (E9099_14935), lpdA (E9099_18250); pyruvate dehydrogenase E2 component (dihydrolipoyllysine-residue acetyltransferase): E9099_09970.
4. Enzyme N6-(dihydrolipoyl)lysine <=> Enzyme N6-(lipoyl)lysine. Enzyme N6-(dihydrolipoyl)lysine + NAD+ <=> Enzyme N6-(lipoyl)lysine + NADH + H+ (R07618, EC 1.8.1.4). Catalysed by dihydrolipoyl dehydrogenase: lpdA.

[Reaction sequence 3 (genes listed for only part of it)]
1. alpha-D-Glucose => alpha-D-Glucose 6-phosphate. Reaction R01786 or R02189 or R09085. No gene is listed for this step.
2. alpha-D-Glucose 6-phosphate <=> D-Fructose 6-phosphate (R13199, EC 5.3.1.9). Catalysed by glucose-6-phosphate isomerase: E9099_08405.
3. D-Fructose 6-phosphate => D-Fructose 1,6-bisphosphate. ATP + D-Fructose 6-phosphate <=> ADP + D-Fructose 1,6-bisphosphate (R00756, EC 2.7.1.11). Catalysed by 6-phosphofructokinase 1: pfkA (E9099_17295).
4. D-Fructose 1,6-bisphosphate <=> Glycerone phosphate + D-Glyceraldehyde 3-phosphate. Reaction R01068 (fbaA), as in step 7 of reaction sequence 1.
5. Glycerone phosphate <=> D-Glyceraldehyde 3-phosphate. Reaction R01015 (E9099_11525), as in step 6 of reaction sequence 1.
6. D-Glyceraldehyde 3-phosphate <=> 3-Phospho-D-glyceroyl phosphate. Reaction R01061 (gap, E9099_00050), as in step 5 of reaction sequence 1.
7. 3-Phospho-D-glyceroyl phosphate <=> 3-Phospho-D-glycerate. Reaction R01512 (E9099_06985), as in step 4 of reaction sequence 1.
8. 3-Phospho-D-glycerate <=> 2-Phospho-D-glycerate. Reaction R01518 (E9099_18760, E9099_09730), as in step 3 of reaction sequence 1.
9. 2-Phospho-D-glycerate <=> Phosphoenolpyruvate. Reaction R00658 (E9099_11070), as in step 2 of reaction sequence 1.
10. Phosphoenolpyruvate => Pyruvate. ATP + Pyruvate <=> ADP + Phosphoenolpyruvate (R00200, EC 2.7.1.40). Catalysed by pyruvate kinase: pyk (E9099_07785).

[Further reactions]
alpha-D-Glucose 6-phosphate <=> beta-D-Glucose 6-phosphate (R02739, EC 5.3.1.9). Catalysed by glucose-6-phosphate isomerase: E9099_08405.
alpha-D-Glucose 6-phosphate <=> beta-D-Fructose 6-phosphate (R02740, EC 5.3.1.9). Catalysed by glucose-6-phosphate isomerase: E9099_08405.
D-Glyceraldehyde 3-phosphate => 3-Phospho-D-glycerate. D-Glyceraldehyde 3-phosphate + NADP+ + H2O <=> 3-Phospho-D-glycerate + NADPH + H+ (R01058, EC 1.2.1.9). Catalysed by glyceraldehyde-3-phosphate dehydrogenase (NADP+): E9099_07310.
Pyruvate <=> Phosphoenolpyruvate. ATP + Pyruvate + H2O <=> AMP + Phosphoenolpyruvate + Orthophosphate (R00199, EC 2.7.9.2). Catalysed by pyruvate, water dikinase: E9099_18730.
Acetate => Acetyl-CoA. ATP + Acetate + CoA <=> AMP + Diphosphate + Acetyl-CoA (R00235, EC 6.2.1.1). Catalysed by acetyl-CoA synthetase: acs (E9099_14600).
Acetaldehyde <=> Acetate. Acetaldehyde + NAD+ + H2O <=> Acetate + NADH + H+ (R00710, EC 1.2.1.3). Catalysed by aldehyde dehydrogenase (NAD+): E9099_18070, E9099_16440.
Acetaldehyde <=> Acetate. Acetaldehyde + NADP+ + H2O <=> Acetate + NADPH + H+ (R00711, EC 1.2.1.-). Catalysed by aldehyde dehydrogenase: E9099_14545, E9099_10080.
Ethanol <=> Acetaldehyde. Ethanol + NADP+ <=> Acetaldehyde + NADPH + H+ (R00746, EC 1.1.1.2). Catalysed by alcohol dehydrogenase (NADP+): E9099_16245.
D-Glucose 1-phosphate => alpha-D-Glucose. D-Glucose 1-phosphate + H2O <=> alpha-D-Glucose + Orthophosphate (R00947, EC 3.1.3.10). Catalysed by glucose-1-phosphatase: E9099_19090.
D-Glucose 1-phosphate <=> alpha-D-Glucose 6-phosphate (R00959, EC 5.4.2.2). Catalysed by phosphoglucomutase: E9099_12635.

Name of this pathway: Glycolysis / Gluconeogenesis - Psychroserpens sp. NJDZ02
KEGG pathway psyn00010
Class: Metabolism > Carbohydrate metabolism

[Modules complete in this genome]
Glycolysis, core module involving three-carbon compounds (M00002)
Gluconeogenesis, oxaloacetate => fructose-6P (M00003)
Pyruvate oxidation, pyruvate => acetyl-CoA (M00307)
